Pathway: Mismatch repair - Tuanshanicoccus yangjingiae
KEGG pathway tya03430
Organism: Tuanshanicoccus yangjingiae (Prokaryotes > Bacteria > Bacilli > Tuanshanicoccus)
Derived from the reference map by orthology, which does not show that the pathway is active here.
Only part of this genome's gene assignments is listed here.
Class: Genetic Information Processing > Replication and repair

Genes
  ligA (JDW14_06635): DNA ligase (NAD+) [K01972; EC 6.5.1.2]
  dnaN (JDW14_00010): DNA polymerase III subunit beta [K02338; EC 2.7.7.7]
  dnaX (JDW14_09715): DNA polymerase III subunit gamma/tau [K02343; EC 2.7.7.7]
  mutS (JDW14_05350): DNA mismatch repair protein MutS [K03555]
  mutL (JDW14_05345): DNA mismatch repair protein MutL [K03572]
  xseB (JDW14_07585): exodeoxyribonuclease VII small subunit [K03602; EC 3.1.11.6]
  recJ (JDW14_06350): single-stranded-DNA-specific exonuclease [K07462; EC 3.1.-.-]
